# OB03G21640 targets

Organism: Oryza brachyantha
Source: PlantRegMap
Method: promoter motif matches that lie in conserved elements or pass the FunTFBS conservation filter

Targets with a functional binding site (FunTFBS) (327):
EPlOBRG00000000955, OB0039G10050, OB0039G10080, OB0180G10020, OB01G11020, OB01G11700, OB01G14460, OB01G14760, OB01G15890, OB01G16890, OB01G16970, OB01G17860, OB01G18090, OB01G21080, OB01G21280, OB01G21520, OB01G23340, OB01G23450, OB01G23460, OB01G24370, OB01G24710, OB01G30340, OB01G30800, OB01G31010, OB01G32240,
OB01G32670, OB01G37390, OB01G38660, OB01G41060, OB01G41100, OB01G41980, OB01G42970, OB01G44220, OB01G45060, OB01G46200, OB01G47450, OB01G47700, OB01G49280, OB01G50090, OB01G51240, OB01G51480, OB01G52610, OB01G52620, OB01G54340, OB01G54490, OB02G12050, OB02G12110, OB02G13080, OB02G13830, OB02G15290,
OB02G16160, OB02G16620, OB02G16730, OB02G19930, OB02G21420, OB02G23420, OB02G24020, OB02G24030, OB02G26890, OB02G27010, OB02G27130, OB02G29050, OB02G30320, OB02G31620, OB02G34120, OB02G34310, OB02G34420, OB02G35260, OB02G37490, OB02G37750, OB02G39290, OB02G40210, OB02G40670, OB02G40970, OB02G41490,
OB02G42090, OB02G42330, OB02G43430, OB02G43960, OB03G10640, OB03G11770, OB03G12910, OB03G13560, OB03G15620, OB03G15630, OB03G16350, OB03G18280, OB03G19430, OB03G21610, OB03G21790, OB03G22640, OB03G22650, OB03G23050, OB03G24010, OB03G25810, OB03G29080, OB03G30330, OB03G30830, OB03G33590, OB03G36410,
OB03G37580, OB03G37800, OB03G42010, OB03G42020, OB03G42450, OB03G44130, OB03G44420, OB03G44830, OB03G45290, OB03G45460, OB03G47550, OB03G48110, OB03G48660, OB03G48680, OB03G48770, OB04G10010, OB04G11280, OB04G17160, OB04G17170, OB04G17180, OB04G17190, OB04G17740, OB04G19220, OB04G21870, OB04G24660,
OB04G25040, OB04G25100, OB04G25420, OB04G27710, OB04G28310, OB04G29510, OB04G33270, OB04G35120, OB04G35160, OB04G35230, OB04G37830, OB05G10090, OB05G10830, OB05G11180, OB05G13860, OB05G14880, OB05G15010, OB05G15090, OB05G15390, OB05G16230, OB05G16330, OB05G17000, OB05G21190, OB05G23420, OB05G25850,
OB05G27390, OB05G27460, OB05G28030, OB05G28190, OB05G30810, OB05G31750, OB05G31760, OB05G31830, OB05G32110, OB05G32120, OB05G32350, OB05G33680, OB05G33790, OB05G34700, OB05G35250, OB05G35470, OB05G35530, OB06G10420, OB06G11550, OB06G11750, OB06G12210, OB06G13180, OB06G15310, OB06G15870, OB06G16900,
OB06G17340, OB06G17520, OB06G17650, OB06G18160, OB06G18320, OB06G21450, OB06G21510, OB06G23000, OB06G23840, OB06G24110, OB06G25750, OB06G26180, OB06G26290, OB06G27920, OB06G29050, OB06G29580, OB06G30020, OB06G31510, OB06G31830, OB06G31840, OB06G33050, OB06G33320, OB06G34050, OB06G34540, OB06G34590,
OB06G36110, OB07G10660, OB07G10840, OB07G13140, OB07G13250, OB07G14300, OB07G15190, OB07G16470, OB07G17330, OB07G18450, OB07G20010, OB07G20960, OB07G21880, OB07G22410, OB07G23720, OB07G24390, OB07G24610, OB07G24890, OB07G24980, OB07G25220, OB07G28880, OB07G31260, OB08G12010, OB08G12040, OB08G13660,
OB08G16270, OB08G16650, OB08G19080, OB08G19530, OB08G19570, OB08G21190, OB08G21590, OB08G22330, OB08G23320, OB08G24050, OB08G24130, OB08G24270, OB08G26430, OB08G26660, OB08G28230, OB08G28310, OB08G28990, OB08G29000, OB08G29310, OB08G29370, OB08G30170, OB08G30390, OB08G30410, OB09G10050, OB09G10320,
OB09G11080, OB09G14990, OB09G15000, OB09G15270, OB09G15320, OB09G15520, OB09G16230, OB09G16560, OB09G16570, OB09G17920, OB09G18460, OB09G19800, OB09G21400, OB09G21710, OB09G21760, OB09G21790, OB09G22080, OB09G23030, OB09G24740, OB09G24770, OB09G24880, OB09G25700, OB09G27030, OB10G10270, OB10G14050,
OB10G15390, OB10G19640, OB10G19870, OB10G20600, OB10G22200, OB10G22470, OB10G22890, OB10G23320, OB10G23950, OB10G25090, OB10G25320, OB10G26010, OB10G26580, OB10G26650, OB11G11380, OB11G12120, OB11G12490, OB11G13080, OB11G13150, OB11G14270, OB11G14770, OB11G14980, OB11G16850, OB11G17920, OB11G20010,
OB11G21250, OB11G23010, OB11G23330, OB11G23390, OB11G24920, OB11G25750, OB11G26880, OB12G10160, OB12G11410, OB12G11420, OB12G11690, OB12G12310, OB12G13020, OB12G13810, OB12G14140, OB12G14610, OB12G16250, OB12G17430, OB12G18140, OB12G18670, OB12G18680, OB12G20810, OB12G21870, OB12G22740, OB12G23290,
OB12G25910, OB12G26150

Targets with a motif in a conserved element (2092):
EPlOBRG00000000336, EPlOBRG00000000682, EPlOBRG00000000815, EPlOBRG00000000846, EPlOBRG00000000899, EPlOBRG00000000923, EPlOBRG00000001092, EPlOBRG00000001296, EPlOBRG00000001334, EPlOBRG00000001375, EPlOBRG00000001530, EPlOBRG00000001576, EPlOBRG00000001587, EPlOBRG00000001721, EPlOBRG00000001858, EPlOBRG00000002068, MED4, MLO, OB0042G10020, OB0042G10100, OB0043G10040, OB0044G10250, OB0065G10030, OB0066G10070, OB0073G10030,
OB0103G10030, OB0121G10010, OB0128G10050, OB0131G10010, OB0186G10020, OB0192G10030, OB01G10230, OB01G10820, OB01G11340, OB01G11680, OB01G11730, OB01G11970, OB01G12090, OB01G12130, OB01G12200, OB01G12630, OB01G12840, OB01G12930, OB01G13540, OB01G13880, OB01G13910, OB01G13950, OB01G14040, OB01G14260, OB01G14290,
OB01G14420, OB01G14650, OB01G14670, OB01G14750, OB01G14890, OB01G14900, OB01G14930, OB01G14950, OB01G15030, OB01G15170, OB01G15660, OB01G15710, OB01G15800, OB01G15850, OB01G16090, OB01G16370, OB01G16410, OB01G16420, OB01G16550, OB01G16710, OB01G16740, OB01G16900, OB01G16940, OB01G17020, OB01G17050,
OB01G17470, OB01G17560, OB01G17600, OB01G17620, OB01G17880, OB01G18020, OB01G18030, OB01G18110, OB01G18200, OB01G18430, OB01G18530, OB01G18720, OB01G18790, OB01G18870, OB01G18950, OB01G19140, OB01G19150, OB01G19250, OB01G19380, OB01G19570, OB01G19660, OB01G19750, OB01G19820, OB01G19950, OB01G20030,
OB01G20080, OB01G20140, OB01G20250, OB01G20470, OB01G20540, OB01G21210, OB01G21230, OB01G21250, OB01G21480, OB01G21780, OB01G21820, OB01G21900, OB01G21920, OB01G21930, OB01G21940, OB01G22160, OB01G22230, OB01G22390, OB01G22500, OB01G22520, OB01G22880, OB01G22890, OB01G23050, OB01G23100, OB01G23280,
OB01G23570, OB01G23650, OB01G24070, OB01G24280, OB01G24430, OB01G24750, OB01G24770, OB01G25190, OB01G25780, OB01G25930, OB01G26690, OB01G26740, OB01G26940, OB01G27090, OB01G27190, OB01G27720, OB01G27980, OB01G28550, OB01G28750, OB01G28810, OB01G29060, OB01G29090, OB01G29100, OB01G29110, OB01G29130,
OB01G29260, OB01G29530, OB01G30420, OB01G30840, OB01G31460, OB01G31470, OB01G31760, OB01G31900, OB01G31940, OB01G32170, OB01G32290, OB01G32370, OB01G32440, OB01G32490, OB01G32950, OB01G33010, OB01G33170, OB01G33380, OB01G33410, OB01G33460, OB01G33580, OB01G33590, OB01G33760, OB01G33930, OB01G33970,
OB01G34160, OB01G34360, OB01G34370, OB01G34600, OB01G34640, OB01G34700, OB01G35220, OB01G35240, OB01G35300, OB01G35640, OB01G35700, OB01G35720, OB01G35750, OB01G35870, OB01G36130, OB01G36320, OB01G36540, OB01G36580, OB01G37110, OB01G37250, OB01G37270, OB01G37350, OB01G37400, OB01G37520, OB01G37540,
OB01G37560, OB01G37580, OB01G37720, OB01G37750, OB01G38010, OB01G38140, OB01G38230, OB01G38540, OB01G38770, OB01G38840, OB01G38970, OB01G39100, OB01G39110, OB01G39230, OB01G39390, OB01G39440, OB01G39450, OB01G39560, OB01G39790, OB01G39820, OB01G39870, OB01G39900, OB01G40060, OB01G40070, OB01G40220,
OB01G40260, OB01G40430, OB01G40770, OB01G40830, OB01G40880, OB01G40990, OB01G41090, OB01G41130, OB01G41140, OB01G41370, OB01G41520, OB01G41550, OB01G41810, OB01G41900, OB01G41920, OB01G42010, OB01G42330, OB01G42390, OB01G42430, OB01G42480, OB01G42680, OB01G42720, OB01G42960, OB01G43070, OB01G43160,
OB01G43270, OB01G43330, OB01G43570, OB01G43690, OB01G43870, OB01G43890, OB01G44180, OB01G44560, OB01G44600, OB01G44620, OB01G44760, OB01G44780, OB01G44820, OB01G44840, OB01G44860, OB01G44950, OB01G44960, OB01G45220, OB01G45510, OB01G45540, OB01G45610, OB01G45860, OB01G45870, OB01G45950, OB01G45960,
OB01G46030, OB01G46040, OB01G46120, OB01G46280, OB01G46390, OB01G46510, OB01G46570, OB01G46720, OB01G46870, OB01G46880, OB01G46950, OB01G47040, OB01G47110, OB01G47230, OB01G47410, OB01G47420, OB01G47430, OB01G47540, OB01G47560, OB01G47600, OB01G47650, OB01G47680, OB01G47760, OB01G47930, OB01G47960,
OB01G47970, OB01G48010, OB01G48110, OB01G48170, OB01G48270, OB01G48280, OB01G48490, OB01G48520, OB01G48660, OB01G48700, OB01G48740, OB01G49040, OB01G49060, OB01G49270, OB01G49350, OB01G49480, OB01G49520, OB01G49530, OB01G49570, OB01G49640, OB01G49650, OB01G49920, OB01G50080, OB01G50100, OB01G50130,
OB01G50190, OB01G50240, OB01G50350, OB01G50550, OB01G50730, OB01G50840, OB01G50910, OB01G50980, OB01G51120, OB01G51390, OB01G51540, OB01G52110, OB01G52240, OB01G52290, OB01G52310, OB01G53000, OB01G53030, OB01G53130, OB01G53270, OB01G53280, OB01G53290, OB01G53630, OB01G53640, OB01G53740, OB01G53760,
OB01G53820, OB01G53850, OB01G54000, OB01G54040, OB01G54170, OB01G54250, OB01G54430, OB01G54710, OB01G54990, OB01G55000, OB01G55100, OB02G10280, OB02G10580, OB02G10620, OB02G10720, OB02G10830, OB02G10970, OB02G11150, OB02G11250, OB02G11260, OB02G11430, OB02G11560, OB02G11570, OB02G11590, OB02G11600,
OB02G11660, OB02G11680, OB02G11750, OB02G11870, OB02G11990, OB02G12080, OB02G12100, OB02G12260, OB02G12420, OB02G12670, OB02G12680, OB02G12770, OB02G12800, OB02G12890, OB02G12900, OB02G13040, OB02G13190, OB02G13230, OB02G13330, OB02G13390, OB02G13480, OB02G13720, OB02G13750, OB02G13760, OB02G14200,
OB02G14210, OB02G14360, OB02G14370, OB02G14390, OB02G14500, OB02G14620, OB02G14660, OB02G15150, OB02G15180, OB02G15200, OB02G15260, OB02G15270, OB02G15350, OB02G15400, OB02G15880, OB02G16100, OB02G16290, OB02G16330, OB02G16810, OB02G16830, OB02G17100, OB02G17310, OB02G17580, OB02G17600, OB02G17740,
OB02G17830, OB02G17880, OB02G18350, OB02G18530, OB02G18910, OB02G18930, OB02G19280, OB02G19350, OB02G19480, OB02G19650, OB02G20310, OB02G20870, OB02G20960, OB02G21010, OB02G22780, OB02G22930, OB02G23000, OB02G23010, OB02G23100, OB02G23160, OB02G23400, OB02G23610, OB02G23680, OB02G24110, OB02G24530,
OB02G24660, OB02G25240, OB02G25340, OB02G25530, OB02G25850, OB02G25890, OB02G26190, OB02G26490, OB02G26520, OB02G26550, OB02G26930, OB02G27060, OB02G27290, OB02G27300, OB02G27640, OB02G27690, OB02G27920, OB02G27930, OB02G27980, OB02G28010, OB02G28040, OB02G28050, OB02G28220, OB02G28280, OB02G28960,
OB02G29000, OB02G29030, OB02G29240, OB02G29390, OB02G29470, OB02G29490, OB02G29760, OB02G29860, OB02G29880, OB02G30140, OB02G30170, OB02G30300, OB02G30490, OB02G30900, OB02G31020, OB02G31260, OB02G31570, OB02G31690, OB02G31770, OB02G31880, OB02G32030, OB02G32070, OB02G32140, OB02G32170, OB02G32400,
OB02G32410, OB02G33020, OB02G33140, OB02G33150, OB02G33250, OB02G33390, OB02G33500, OB02G33640, OB02G33660, OB02G33820, OB02G34210, OB02G34240, OB02G34390, OB02G34680, OB02G34760, OB02G34780, OB02G34790, OB02G34900, OB02G34920, OB02G34940, OB02G35000, OB02G35170, OB02G35520, OB02G35580, OB02G35620,
OB02G35640, OB02G35850, OB02G36190, OB02G36210, OB02G36230, OB02G36270, OB02G36440, OB02G36740, OB02G36910, OB02G37040, OB02G37160, OB02G37350, OB02G37380, OB02G37440, OB02G37620, OB02G37640, OB02G37770, OB02G37880, OB02G37960, OB02G38000, OB02G38170, OB02G38370, OB02G38420, OB02G38510, OB02G38520,
OB02G38570, OB02G38640, OB02G38680, OB02G38890, OB02G38950, OB02G38970, OB02G39060, OB02G39110, OB02G39210, OB02G39640, OB02G39790, OB02G39810, OB02G39860, OB02G39920, OB02G39930, OB02G39950, OB02G40020, OB02G40160, OB02G40200, OB02G40540, OB02G40830, OB02G41100, OB02G41120, OB02G41360, OB02G41440,
OB02G41560, OB02G42040, OB02G42260, OB02G42550, OB02G42640, OB02G42650, OB02G42660, OB02G42710, OB02G42720, OB02G42750, OB02G42960, OB02G42990, OB02G43180, OB02G43190, OB02G43260, OB02G43370, OB02G43460, OB02G43470, OB02G43520, OB02G43620, OB02G43740, OB02G43750, OB02G43770, OB02G43780, OB02G43810,
OB02G43840, OB02G44080, OB02G44480, OB02G44510, OB02G44540, OB02G44630, OB02G44700, OB02G44780, OB02G44830, OB02G44920, OB02G44940, OB02G45010, OB02G45050, OB02G45060, OB02G45070, OB02G45100, OB02G45120, OB02G45340, OB02G45360, OB02G45460, OB03G10080, OB03G10260, OB03G10620, OB03G10630, OB03G10690,
OB03G10700, OB03G10710, OB03G10770, OB03G11100, OB03G11140, OB03G11190, OB03G11210, OB03G11230, OB03G11270, OB03G11280, OB03G11450, OB03G11600, OB03G11790, OB03G11920, OB03G11940, OB03G12000, OB03G12090, OB03G12290, OB03G12330, OB03G12390, OB03G12540, OB03G12670, OB03G12710, OB03G12900, OB03G12940,
OB03G12970, OB03G13400, OB03G13510, OB03G13580, OB03G13760, OB03G13820, OB03G14040, OB03G14060, OB03G14070, OB03G14150, OB03G14360, OB03G14490, OB03G14510, OB03G14620, OB03G14870, OB03G15170, OB03G15240, OB03G15270, OB03G15390, OB03G15680, OB03G15790, OB03G15880, OB03G15990, OB03G16290, OB03G16430,
OB03G16460, OB03G16470, OB03G16510, OB03G16560, OB03G16600, OB03G16610, OB03G16720, OB03G16750, OB03G16770, OB03G16780, OB03G16890, OB03G17030, OB03G17230, OB03G17400, OB03G17450, OB03G17460, OB03G17470, OB03G17680, OB03G17830, OB03G17910, OB03G17930, OB03G18050, OB03G18090, OB03G18450, OB03G18760,
OB03G19050, OB03G19300, OB03G19490, OB03G19590, OB03G19970, OB03G20010, OB03G20550, OB03G20590, OB03G20600, OB03G20840, OB03G20880, OB03G21030, OB03G21090, OB03G21260, OB03G21370, OB03G22130, OB03G22180, OB03G22220, OB03G22240, OB03G22250, OB03G22500, OB03G22510, OB03G22950, OB03G23010, OB03G23110,
OB03G23260, OB03G23290, OB03G23340, OB03G23390, OB03G23420, OB03G23590, OB03G23670, OB03G23690, OB03G23780, OB03G23800, OB03G24090, OB03G24100, OB03G24130, OB03G24300, OB03G24320, OB03G24460, OB03G24710, OB03G24790, OB03G24840, OB03G24850, OB03G24990, OB03G25040, OB03G25100, OB03G25210, OB03G25330,
OB03G25640, OB03G25740, OB03G25760, OB03G26000, OB03G26160, OB03G26200, OB03G26240, OB03G26280, OB03G26350, OB03G26390, OB03G26440, OB03G26500, OB03G26620, OB03G27130, OB03G27150, OB03G27300, OB03G27320, OB03G27650, OB03G27760, OB03G27950, OB03G28150, OB03G28230, OB03G28340, OB03G28410, OB03G28500,
OB03G28550, OB03G28570, OB03G28640, OB03G28660, OB03G28740, OB03G28750, OB03G28790, OB03G28900, OB03G28990, OB03G29160, OB03G29180, OB03G29720, OB03G29860, OB03G30040, OB03G30090, OB03G30210, OB03G30950, OB03G31220, OB03G31350, OB03G31410, OB03G31590, OB03G32080, OB03G32250, OB03G32470, OB03G32520,
OB03G32530, OB03G32650, OB03G32890, OB03G32910, OB03G33050, OB03G33060, OB03G33160, OB03G33170, OB03G33260, OB03G33490, OB03G33820, OB03G33880, OB03G34230, OB03G34560, OB03G34650, OB03G34720, OB03G35190, OB03G35240, OB03G35270, OB03G35280, OB03G35330, OB03G35500, OB03G35590, OB03G35990, OB03G36540,
OB03G37020, OB03G37030, OB03G37100, OB03G37140, OB03G37300, OB03G37820, OB03G38030, OB03G38280, OB03G38380, OB03G39020, OB03G39040, OB03G39120, OB03G39140, OB03G39470, OB03G39670, OB03G39710, OB03G39760, OB03G39790, OB03G39990, OB03G40180, OB03G40220, OB03G40280, OB03G40290, OB03G40320, OB03G40370,
OB03G40390, OB03G40610, OB03G40900, OB03G40960, OB03G40970, OB03G41030, OB03G41190, OB03G41250, OB03G41270, OB03G41550, OB03G41560, OB03G41580, OB03G41600, OB03G41630, OB03G41800, OB03G41850, OB03G41960, OB03G42060, OB03G42170, OB03G42200, OB03G42280, OB03G42320, OB03G42330, OB03G42500, OB03G42600,
OB03G42700, OB03G42730, OB03G42810, OB03G42840, OB03G43020, OB03G43160, OB03G43410, OB03G43490, OB03G43540, OB03G43580, OB03G43760, OB03G43860, OB03G43880, OB03G44070, OB03G44250, OB03G44320, OB03G44510, OB03G44720, OB03G44730, OB03G44770, OB03G44880, OB03G44920, OB03G45080, OB03G45160, OB03G45480,
OB03G45490, OB03G45600, OB03G45690, OB03G45700, OB03G45720, OB03G45870, OB03G45910, OB03G46010, OB03G46220, OB03G46330, OB03G46360, OB03G46420, OB03G46490, OB03G46700, OB03G46850, OB03G46970, OB03G47170, OB03G47320, OB03G47330, OB03G47350, OB03G47390, OB03G47510, OB03G47670, OB03G47680, OB03G47800,
OB03G47820, OB03G47860, OB03G47990, OB03G48060, OB03G48240, OB03G48270, OB03G48530, OB03G48540, OB03G48720, OB03G48950, OB03G48960, OB04G10410, OB04G10500, OB04G10630, OB04G10650, OB04G10670, OB04G10690, OB04G11200, OB04G11880, OB04G12470, OB04G12500, OB04G12520, OB04G12530, OB04G12600, OB04G12610,
OB04G12620, OB04G12630, OB04G12980, OB04G13590, OB04G13830, OB04G13840, OB04G13910, OB04G14280, OB04G14440, OB04G14790, OB04G15710, OB04G15830, OB04G16080, OB04G16450, OB04G17100, OB04G17150, OB04G17370, OB04G17450, OB04G17610, OB04G18090, OB04G18400, OB04G18990, OB04G19070, OB04G19320, OB04G19380,
OB04G19790, OB04G19890, OB04G19970, OB04G20220, OB04G20830, OB04G20970, OB04G20990, OB04G21320, OB04G21380, OB04G21390, OB04G21420, OB04G21540, OB04G21610, OB04G21730, OB04G21820, OB04G21950, OB04G21960, OB04G22060, OB04G22090, OB04G22190, OB04G22210, OB04G22230, OB04G22460, OB04G22880, OB04G23010,
OB04G23110, OB04G23130, OB04G23330, OB04G23350, OB04G23420, OB04G23590, OB04G23660, OB04G23680, OB04G23740, OB04G23960, OB04G24060, OB04G24150, OB04G24210, OB04G24250, OB04G24670, OB04G24680, OB04G24690, OB04G24830, OB04G25280, OB04G25360, OB04G25390, OB04G25460, OB04G25560, OB04G25660, OB04G25810,
OB04G25880, OB04G25920, OB04G25960, OB04G26060, OB04G26090, OB04G26240, OB04G26250, OB04G26270, OB04G26290, OB04G26350, OB04G26400, OB04G26430, OB04G26440, OB04G26460, OB04G26500, OB04G26530, OB04G26560, OB04G26670, OB04G26930, OB04G27090, OB04G27150, OB04G27190, OB04G27360, OB04G27610, OB04G27640,
OB04G27660, OB04G27760, OB04G27790, OB04G27800, OB04G27810, OB04G27880, OB04G27960, OB04G27980, OB04G28050, OB04G28180, OB04G28210, OB04G28230, OB04G28260, OB04G28510, OB04G28530, OB04G28540, OB04G28550, OB04G28680, OB04G28750, OB04G28770, OB04G28790, OB04G28970, OB04G29010, OB04G29070, OB04G29080,
OB04G29190, OB04G29440, OB04G29590, OB04G29620, OB04G30010, OB04G30030, OB04G30130, OB04G30410, OB04G30570, OB04G30590, OB04G30920, OB04G31010, OB04G31120, OB04G31380, OB04G31420, OB04G31580, OB04G31590, OB04G31680, OB04G31690, OB04G31740, OB04G31800, OB04G31830, OB04G32030, OB04G32230, OB04G32340,
OB04G32490, OB04G32540, OB04G32800, OB04G32870, OB04G33060, OB04G33240, OB04G33370, OB04G33390, OB04G33450, OB04G33460, OB04G33550, OB04G33570, OB04G33670, OB04G33890, OB04G34030, OB04G34110, OB04G34600, OB04G34620, OB04G35060, OB04G35240, OB04G35420, OB04G35590, OB04G35970, OB04G35980, OB04G36140,
OB04G36210, OB04G36310, OB04G36320, OB04G36360, OB04G36810, OB04G36840, OB04G36910, OB04G36970, OB04G37000, OB04G37110, OB04G37120, OB04G37390, OB04G37460, OB04G37720, OB04G37890, OB05G10320, OB05G10550, OB05G10620, OB05G10770, OB05G10840, OB05G10960, OB05G11050, OB05G11060, OB05G11070, OB05G11130,
OB05G11560, OB05G11760, OB05G11770, OB05G11790, OB05G11940, OB05G12030, OB05G12060, OB05G12090, OB05G12230, OB05G12630, OB05G12650, OB05G12660, OB05G13140, OB05G13330, OB05G13470, OB05G13540, OB05G13600, OB05G13660, OB05G13700, OB05G13830, OB05G14020, OB05G14050, OB05G14060, OB05G14450, OB05G14750,
OB05G14770, OB05G14870, OB05G14940, OB05G14960, OB05G14980, OB05G15530, OB05G15610, OB05G15680, OB05G15730, OB05G15790, OB05G16310, OB05G16380, OB05G16500, OB05G16510, OB05G16630, OB05G17150, OB05G17570, OB05G17910, OB05G19180, OB05G19520, OB05G19620, OB05G20010, OB05G20150, OB05G20180, OB05G20270,
OB05G20320, OB05G20370, OB05G20720, OB05G20910, OB05G21280, OB05G21410, OB05G21540, OB05G22320, OB05G22470, OB05G22630, OB05G22650, OB05G23140, OB05G23220, OB05G23310, OB05G23610, OB05G23690, OB05G23730, OB05G23820, OB05G24030, OB05G24390, OB05G24410, OB05G24450, OB05G24460, OB05G24560, OB05G24780,
OB05G24830, OB05G25290, OB05G25830, OB05G25940, OB05G26240, OB05G26340, OB05G26350, OB05G26390, OB05G26420, OB05G26770, OB05G26900, OB05G27000, OB05G27330, OB05G27370, OB05G27570, OB05G27650, OB05G28490, OB05G28500, OB05G28640, OB05G28650, OB05G28730, OB05G29130, OB05G29260, OB05G29270, OB05G29320,
OB05G29450, OB05G29520, OB05G29820, OB05G30240, OB05G30500, OB05G30590, OB05G31430, OB05G31440, OB05G31500, OB05G31710, OB05G31720, OB05G32000, OB05G32010, OB05G32090, OB05G32300, OB05G32480, OB05G32540, OB05G32600, OB05G32690, OB05G32880, OB05G32890, OB05G32900, OB05G33020, OB05G33090, OB05G33130,
OB05G33190, OB05G33260, OB05G33280, OB05G33290, OB05G33340, OB05G33350, OB05G33430, OB05G33600, OB05G33610, OB05G34130, OB05G34360, OB05G34530, OB05G35090, OB05G35310, OB05G35490, OB05G35630, OB06G10080, OB06G10690, OB06G10710, OB06G11320, OB06G11420, OB06G11560, OB06G11580, OB06G11620, OB06G11910,
OB06G11970, OB06G12250, OB06G12470, OB06G13020, OB06G13070, OB06G13150, OB06G13170, OB06G13320, OB06G13450, OB06G13640, OB06G14130, OB06G14180, OB06G14250, OB06G14430, OB06G14460, OB06G14570, OB06G14710, OB06G14720, OB06G14770, OB06G14780, OB06G14830, OB06G14920, OB06G15010, OB06G15070, OB06G15120,
OB06G15150, OB06G15660, OB06G15830, OB06G16070, OB06G16200, OB06G16250, OB06G16260, OB06G16440, OB06G16640, OB06G16660, OB06G17010, OB06G17140, OB06G17350, OB06G17600, OB06G17930, OB06G18020, OB06G18070, OB06G18270, OB06G18360, OB06G18550, OB06G18560, OB06G18600, OB06G18760, OB06G18810, OB06G18990,
OB06G19040, OB06G19050, OB06G19080, OB06G19510, OB06G19830, OB06G20100, OB06G20470, OB06G21210, OB06G21320, OB06G21390, OB06G21400, OB06G21710, OB06G21720, OB06G21870, OB06G21960, OB06G21970, OB06G22000, OB06G22130, OB06G22940, OB06G23050, OB06G23420, OB06G23670, OB06G23680, OB06G23940, OB06G23980,
OB06G24160, OB06G24210, OB06G24670, OB06G24720, OB06G24840, OB06G25200, OB06G25280, OB06G25420, OB06G25540, OB06G25980, OB06G25990, OB06G26020, OB06G26400, OB06G26410, OB06G26520, OB06G26650, OB06G26710, OB06G26930, OB06G27380, OB06G27390, OB06G27590, OB06G27730, OB06G27770, OB06G27820, OB06G28340,
OB06G28780, OB06G29800, OB06G30010, OB06G30110, OB06G30360, OB06G30410, OB06G30770, OB06G30840, OB06G30970, OB06G31000, OB06G31020, OB06G31030, OB06G31040, OB06G31490, OB06G31680, OB06G32180, OB06G32550, OB06G32860, OB06G33110, OB06G33120, OB06G33210, OB06G33360, OB06G33370, OB06G33410, OB06G33450,
OB06G33620, OB06G33920, OB06G33950, OB06G34470, OB06G34480, OB06G34690, OB06G34740, OB06G34760, OB06G34780, OB06G34990, OB06G35040, OB06G35110, OB06G35120, OB06G35180, OB06G35250, OB06G35260, OB06G35650, OB06G35740, OB06G35980, OB06G36020, OB06G36060, OB06G36070, OB07G10230, OB07G10570, OB07G10670,
OB07G10830, OB07G10990, OB07G11050, OB07G11330, OB07G11410, OB07G11870, OB07G12550, OB07G12630, OB07G12680, OB07G12910, OB07G13020, OB07G13120, OB07G13160, OB07G13320, OB07G13330, OB07G13830, OB07G13840, OB07G13960, OB07G14050, OB07G14070, OB07G14180, OB07G14380, OB07G14400, OB07G14410, OB07G14630,
OB07G14860, OB07G15650, OB07G15810, OB07G15840, OB07G15910, OB07G15960, OB07G16050, OB07G16150, OB07G16520, OB07G16670, OB07G16890, OB07G17440, OB07G17750, OB07G17850, OB07G17870, OB07G17930, OB07G18020, OB07G18040, OB07G18180, OB07G18250, OB07G18620, OB07G18710, OB07G18770, OB07G19250, OB07G19440,
OB07G19720, OB07G19730, OB07G19750, OB07G20180, OB07G20580, OB07G20670, OB07G21170, OB07G21610, OB07G22130, OB07G22430, OB07G22630, OB07G22750, OB07G23500, OB07G23590, OB07G23970, OB07G24100, OB07G24110, OB07G24120, OB07G24190, OB07G24270, OB07G24280, OB07G24370, OB07G24410, OB07G24480, OB07G24680,
OB07G24740, OB07G24780, OB07G24880, OB07G24940, OB07G25060, OB07G25070, OB07G25100, OB07G25240, OB07G25350, OB07G25600, OB07G26040, OB07G26050, OB07G26070, OB07G26090, OB07G26100, OB07G26290, OB07G26400, OB07G26470, OB07G26520, OB07G26660, OB07G26670, OB07G26850, OB07G27040, OB07G27090, OB07G27100,
OB07G27360, OB07G27490, OB07G27590, OB07G27870, OB07G27920, OB07G28250, OB07G28540, OB07G28680, OB07G28840, OB07G29050, OB07G29090, OB07G29160, OB07G29250, OB07G29460, OB07G29540, OB07G29680, OB07G29840, OB07G29860, OB07G30000, OB07G30130, OB07G30300, OB07G30370, OB07G30410, OB07G30420, OB07G30510,
OB07G30610, OB07G30720, OB07G30950, OB07G30970, OB07G31100, OB07G31490, OB07G31550, OB07G31560, OB07G31840, OB07G31850, OB07G32130, OB07G32340, OB07G32480, OB07G32660, OB07G32770, OB07G32780, OB07G32800, OB07G32830, OB08G10110, OB08G10260, OB08G10600, OB08G10780, OB08G10810, OB08G10880, OB08G11010,
OB08G11060, OB08G11070, OB08G11090, OB08G11100, OB08G11110, OB08G11340, OB08G11350, OB08G11380, OB08G11440, OB08G11480, OB08G11920, OB08G11930, OB08G12250, OB08G12490, OB08G12620, OB08G12660, OB08G12730, OB08G12890, OB08G13000, OB08G13140, OB08G13260, OB08G13340, OB08G13440, OB08G13640, OB08G13650,
OB08G13730, OB08G14490, OB08G14820, OB08G14840, OB08G14950, OB08G14960, OB08G14970, OB08G15460, OB08G15990, OB08G16110, OB08G16150, OB08G16190, OB08G16290, OB08G16390, OB08G16440, OB08G17410, OB08G17550, OB08G17610, OB08G17760, OB08G17980, OB08G18140, OB08G18180, OB08G18380, OB08G19100, OB08G19400,
OB08G19800, OB08G20040, OB08G20070, OB08G20950, OB08G21290, OB08G21380, OB08G21570, OB08G21740, OB08G21760, OB08G21870, OB08G21880, OB08G22040, OB08G22230, OB08G22320, OB08G22420, OB08G22870, OB08G22930, OB08G22950, OB08G23080, OB08G23090, OB08G23200, OB08G23280, OB08G23430, OB08G23620, OB08G23710,
OB08G23790, OB08G23830, OB08G23920, OB08G23990, OB08G24020, OB08G24120, OB08G24150, OB08G24170, OB08G24530, OB08G24960, OB08G24980, OB08G25100, OB08G25190, OB08G25230, OB08G25270, OB08G25380, OB08G25390, OB08G25430, OB08G25460, OB08G25590, OB08G25610, OB08G25640, OB08G25670, OB08G25750, OB08G25840,
OB08G26000, OB08G26210, OB08G26230, OB08G26400, OB08G26410, OB08G26520, OB08G26570, OB08G26610, OB08G26940, OB08G27030, OB08G27110, OB08G27600, OB08G27610, OB08G27620, OB08G27690, OB08G27910, OB08G28140, OB08G28210, OB08G28320, OB08G28410, OB08G28480, OB08G28670, OB08G28710, OB08G28740, OB08G29030,
OB08G29070, OB08G29180, OB08G29290, OB08G29340, OB08G29350, OB08G29400, OB08G29590, OB08G30150, OB08G30500, OB08G30530, OB08G30550, OB08G30560, OB08G30590, OB08G30730, OB08G30850, OB08G30860, OB08G30960, OB09G10040, OB09G10150, OB09G10380, OB09G11600, OB09G11650, OB09G11660, OB09G11690, OB09G12180,
OB09G13600, OB09G13770, OB09G13800, OB09G14060, OB09G14090, OB09G14340, OB09G14980, OB09G15170, OB09G15220, OB09G15450, OB09G15740, OB09G15840, OB09G15850, OB09G15970, OB09G16100, OB09G16420, OB09G16720, OB09G16730, OB09G16810, OB09G16830, OB09G16910, OB09G17000, OB09G17120, OB09G17180, OB09G17570,
OB09G17580, OB09G17610, OB09G17750, OB09G17820, OB09G17830, OB09G17870, OB09G17890, OB09G17930, OB09G17940, OB09G18030, OB09G18130, OB09G18300, OB09G18920, OB09G19160, OB09G19180, OB09G19370, OB09G19520, OB09G19660, OB09G19980, OB09G20000, OB09G20720, OB09G20800, OB09G20900, OB09G21220, OB09G21470,
OB09G21530, OB09G21600, OB09G21650, OB09G21820, OB09G21930, OB09G22150, OB09G22260, OB09G22640, OB09G22760, OB09G23010, OB09G23440, OB09G23550, OB09G23610, OB09G23660, OB09G23710, OB09G23810, OB09G23890, OB09G23980, OB09G24040, OB09G24210, OB09G24280, OB09G24350, OB09G24430, OB09G24560, OB09G24590,
OB09G24620, OB09G24870, OB09G25550, OB09G25650, OB09G25840, OB09G25850, OB09G25900, OB09G26170, OB09G26820, OB09G26920, OB09G26930, OB09G27000, OB10G10150, OB10G10290, OB10G10670, OB10G11770, OB10G11840, OB10G12060, OB10G12080, OB10G12750, OB10G13150, OB10G13430, OB10G13580, OB10G13690, OB10G14010,
OB10G14110, OB10G14540, OB10G14570, OB10G14580, OB10G15050, OB10G16050, OB10G16300, OB10G16310, OB10G17290, OB10G17570, OB10G17580, OB10G18110, OB10G18380, OB10G18450, OB10G18820, OB10G18870, OB10G18930, OB10G19450, OB10G19510, OB10G19530, OB10G19840, OB10G19850, OB10G19880, OB10G19960, OB10G20170,
OB10G20580, OB10G20590, OB10G20950, OB10G21030, OB10G21430, OB10G21530, OB10G21700, OB10G22060, OB10G22120, OB10G22260, OB10G22320, OB10G22540, OB10G22580, OB10G22740, OB10G22810, OB10G22990, OB10G23020, OB10G23390, OB10G23850, OB10G24030, OB10G24060, OB10G24310, OB10G24380, OB10G24400, OB10G24470,
OB10G24520, OB10G24610, OB10G24690, OB10G24770, OB10G24810, OB10G25010, OB10G25380, OB10G25410, OB10G25550, OB10G25640, OB10G25750, OB10G25760, OB10G25810, OB10G25970, OB10G26110, OB10G26400, OB10G26500, OB10G26660, OB10G26670, OB10G26710, OB10G26880, OB10G26960, OB10G27000, OB11G10220, OB11G10250,
OB11G10490, OB11G10520, OB11G10630, OB11G10640, OB11G10690, OB11G11240, OB11G11420, OB11G11500, OB11G11790, OB11G11950, OB11G12220, OB11G12240, OB11G12380, OB11G12460, OB11G12570, OB11G12620, OB11G12790, OB11G12990, OB11G13120, OB11G13640, OB11G13660, OB11G13830, OB11G13940, OB11G14120, OB11G14370,
OB11G14510, OB11G14610, OB11G15000, OB11G15070, OB11G15950, OB11G16530, OB11G16600, OB11G16610, OB11G17050, OB11G17060, OB11G17190, OB11G17260, OB11G17370, OB11G17890, OB11G18150, OB11G18200, OB11G18980, OB11G19510, OB11G19800, OB11G20740, OB11G20900, OB11G21130, OB11G21400, OB11G22140, OB11G22420,
OB11G22600, OB11G22930, OB11G23140, OB11G23890, OB11G24180, OB11G24650, OB11G24800, OB11G24970, OB11G25090, OB11G25140, OB11G25610, OB11G26310, OB11G26320, OB11G26330, OB11G26570, OB11G26820, OB11G27870, OB11G28160, OB12G10040, OB12G10500, OB12G10550, OB12G10730, OB12G11500, OB12G11610, OB12G11850,
OB12G11870, OB12G12110, OB12G12250, OB12G12260, OB12G12580, OB12G12720, OB12G12860, OB12G13030, OB12G13060, OB12G13350, OB12G13360, OB12G13510, OB12G13530, OB12G13580, OB12G13750, OB12G14040, OB12G14050, OB12G14180, OB12G14240, OB12G14290, OB12G14370, OB12G14470, OB12G14750, OB12G14940, OB12G14950,
OB12G15130, OB12G15310, OB12G15360, OB12G16190, OB12G16400, OB12G16610, OB12G16790, OB12G16980, OB12G17090, OB12G17310, OB12G17360, OB12G18930, OB12G19240, OB12G19250, OB12G19480, OB12G19500, OB12G20220, OB12G20380, OB12G20530, OB12G20590, OB12G20750, OB12G20910, OB12G20940, OB12G21080, OB12G21110,
OB12G21300, OB12G21310, OB12G21510, OB12G21540, OB12G21570, OB12G21690, OB12G21710, OB12G21720, OB12G21800, OB12G21860, OB12G21910, OB12G22300, OB12G22370, OB12G22380, OB12G22610, OB12G22770, OB12G22850, OB12G22900, OB12G23170, OB12G23410, OB12G23490, OB12G23670, OB12G23680, OB12G23860, OB12G23870,
OB12G24120, OB12G24160, OB12G24290, OB12G24680, OB12G24900, OB12G25310, OB12G25320, OB12G25530, OB12G25560, OB12G25720, OB12G25820, OB12G26070, OB12G26230, OB12G26740, OB12G26980, OB12G27100, OB_Ba0011H08.22
